Teichoic acid biosynthesis - Flavobacterium collinsii
KEGG pathway fcs00552
Organism: Flavobacterium collinsii (Prokaryotes > Bacteria > Bacteroidota > Flavobacterium)
The steps and any description are KEGG's general ones. This genome's genes are matched to them by orthology.
Class: Metabolism > Glycan biosynthesis and metabolism

[Reactions]
  di-trans,poly-cis-Undecaprenyl diphosphate => di-trans,poly-cis-Undecaprenyl phosphate. di-trans,poly-cis-Undecaprenyl diphosphate + H2O <=> di-trans,poly-cis-Undecaprenyl phosphate + Orthophosphate (R05627, EC 3.6.1.27). Catalysed by undecaprenyl-diphosphatase: uppP (TRV642_0595); undecaprenyl-diphosphatase: TRV642_1836.
